A KEGG organism pathway
Organism: Mycolicibacterium litorale (Prokaryotes > Bacteria > Actinomycetota > Mycolicibacterium)
The steps and any description are KEGG's general ones. This genome's genes are matched to them by orthology.

Reaction sequence 1
1) L-Glutamate => 4-Aminobutanoate. L-Glutamate <=> 4-Aminobutanoate + CO2 (R00261, EC 4.1.1.15). Catalysed by glutamate decarboxylase: B1R94_22285.
2) 4-Aminobutanoate <=> Succinate semialdehyde. 4-Aminobutanoate + 2-Oxoglutarate <=> Succinate semialdehyde + L-Glutamate (R01648, EC 2.6.1.19). Catalysed by 4-aminobutyrate aminotransferase: B1R94_01835; 4-aminobutyrate aminotransferase / (S)-3-amino-2-methylpropionate transaminase / 5-aminovalerate transaminase: B1R94_16685.
3) Succinate semialdehyde => Succinate. Succinate semialdehyde + NAD+ + H2O <=> Succinate + NADH + H+ (R00713, EC 1.2.1.16). Catalysed by succinate-semialdehyde dehydrogenase / glutarate-semialdehyde dehydrogenase: B1R94_19505, B1R94_23315, B1R94_12675. Alternatively: Succinate semialdehyde + NADP+ + H2O <=> Succinate + NADPH + H+ (R00714, EC 1.2.1.16, 1.2.1.79). Catalysed by succinate-semialdehyde dehydrogenase / glutarate-semialdehyde dehydrogenase: B1R94_19505, B1R94_23315, B1R94_12675.

Further reactions
  L-Glutamate <=> Ammonia + 2-Oxoglutarate. L-Glutamate + NAD+ + H2O <=> 2-Oxoglutarate + Ammonia + NADH + H+ (R00243, EC 1.4.1.2). Catalysed by glutamate dehydrogenase: B1R94_09145.
  L-Glutamate <=> Ammonia + 2-Oxoglutarate. L-Glutamate + NADP+ + H2O <=> 2-Oxoglutarate + Ammonia + NADPH + H+ (R00248, EC 1.4.1.13). Catalysed by glutamate synthase (NADPH) large chain: B1R94_15295, B1R94_27560; glutamate synthase (NADPH) small chain: gltD (B1R94_15290).
  L-Glutamine + 2-Oxoglutarate => L-Glutamate. 2 L-Glutamate + NADP+ <=> L-Glutamine + 2-Oxoglutarate + NADPH + H+ (R00114, EC 1.4.1.13). Catalysed by glutamate synthase (NADPH) large chain: B1R94_15295, B1R94_27560; glutamate synthase (NADPH) small chain: gltD.
  L-Glutamate => L-Glutamine. ATP + L-Glutamate + Ammonia <=> ADP + Orthophosphate + L-Glutamine (R00253, EC 6.3.1.2). Catalysed by glutamine synthetase: B1R94_26600, B1R94_13540, B1R94_18040, B1R94_09395, B1R94_19305, B1R94_10320, B1R94_10860, B1R94_01825, B1R94_10900.
  L-Glutamine => Ammonia + L-Glutamate. L-Glutamine + H2O <=> L-Glutamate + Ammonia (R00256, EC 3.5.1.2, 6.3.5.5). Catalysed by carbamoyl-phosphate synthase large subunit: carB (B1R94_16215); carbamoyl-phosphate synthase small subunit: B1R94_16220; phosphoribosylformylglycinamidine synthase subunit PurQ / glutaminase: B1R94_24450.
  L-Glutamine => Carbamoyl phosphate. 2 ATP + L-Glutamine + HCO3- + H2O <=> 2 ADP + Orthophosphate + L-Glutamate + Carbamoyl phosphate (R00575, EC 6.3.5.5). Catalysed by carbamoyl-phosphate synthase large subunit: carB; carbamoyl-phosphate synthase small subunit: B1R94_16220.
  L-Glutamine => D-Glucosamine 6-phosphate. L-Glutamine + D-Fructose 6-phosphate <=> L-Glutamate + D-Glucosamine 6-phosphate (R00768, EC 2.6.1.16). Catalysed by glutamine---fructose-6-phosphate transaminase (isomerizing): B1R94_22330.
  L-Glutamine => 5-Phosphoribosylamine. 5-Phosphoribosylamine + Diphosphate + L-Glutamate <=> L-Glutamine + 5-Phospho-alpha-D-ribose 1-diphosphate + H2O (R01072, EC 2.4.2.14). Catalysed by amidophosphoribosyltransferase: B1R94_24385.
  (S)-1-Pyrroline-5-carboxylate <=> L-Glutamate. (S)-1-Pyrroline-5-carboxylate + NAD+ + 2 H2O <=> L-Glutamate + NADH + H+ (R00707, EC 1.2.1.88). Catalysed by 1-pyrroline-5-carboxylate dehydrogenase: B1R94_06865.
  (S)-1-Pyrroline-5-carboxylate <=> L-Glutamate. (S)-1-Pyrroline-5-carboxylate + NADP+ + 2 H2O <=> L-Glutamate + NADPH + H+ (R00708, EC 1.2.1.88). Catalysed by 1-pyrroline-5-carboxylate dehydrogenase: B1R94_06865.
  L-Alanine <=> Pyruvate. L-Alanine + 2-Oxoglutarate <=> Pyruvate + L-Glutamate (R00258, EC 2.6.1.2). Catalysed by alanine-synthesizing transaminase: B1R94_02750, B1R94_20670.
  Pyruvate => L-Alanine. L-Alanine + NAD+ + H2O <=> Pyruvate + Ammonia + NADH + H+ (R00396, EC 1.4.1.1). Catalysed by alanine dehydrogenase: B1R94_17685.
  L-Aspartate => Oxaloacetate. L-Aspartate + H2O + Oxygen <=> Oxaloacetate + Ammonia + Hydrogen peroxide (R00357, EC 1.4.3.16). Catalysed by L-aspartate oxidase: B1R94_15435.
  L-Asparagine => L-Aspartate. L-Asparagine + H2O <=> L-Aspartate + Ammonia (R00485, EC 3.5.1.1). Catalysed by L-asparaginase: B1R94_15615.
  L-Aspartate => Fumarate. L-Aspartate <=> Fumarate + Ammonia (R00490, EC 4.3.1.1). Catalysed by aspartate ammonia-lyase: aspA (B1R94_25210).
  L-Aspartate <=> L-Asparagine. ATP + L-Aspartate + L-Glutamine + H2O <=> AMP + Diphosphate + L-Asparagine + L-Glutamate (R00578, EC 6.3.5.4). Catalysed by asparagine synthase (glutamine-hydrolysing): B1R94_11015, B1R94_18050.
  L-Aspartate => N6-(1,2-Dicarboxyethyl)-AMP. GTP + IMP + L-Aspartate <=> GDP + Orthophosphate + N6-(1,2-Dicarboxyethyl)-AMP (R01135, EC 6.3.4.4). Catalysed by adenylosuccinate synthase: B1R94_03270.
  N6-(1,2-Dicarboxyethyl)-AMP => Fumarate. N6-(1,2-Dicarboxyethyl)-AMP <=> Fumarate + AMP (R01083, EC 4.3.2.2). Catalysed by adenylosuccinate lyase: B1R94_24515.
  L-Aspartate => N-Carbamoyl-L-aspartate. Carbamoyl phosphate + L-Aspartate <=> Orthophosphate + N-Carbamoyl-L-aspartate (R01397, EC 2.1.3.2). Catalysed by aspartate carbamoyltransferase catalytic subunit: B1R94_16235.
  L-Aspartate => N-(L-Arginino)succinate. ATP + L-Citrulline + L-Aspartate <=> AMP + Diphosphate + N-(L-Arginino)succinate (R01954, EC 6.3.4.5). Catalysed by argininosuccinate synthase: B1R94_14705.
  N-(L-Arginino)succinate => Fumarate. N-(L-Arginino)succinate <=> Fumarate + L-Arginine (R01086, EC 4.3.2.1). Catalysed by argininosuccinate lyase: B1R94_14700.

Compounds on the reference map, across all species
Ammonia; Pyruvate; L-Glutamate; 2-Oxoglutarate; Oxaloacetate; L-Alanine; Succinate; L-Aspartate; L-Glutamine; Fumarate; L-Asparagine; Citrate; Carbamoyl phosphate; Succinate semialdehyde; 4-Aminobutanoate; D-Glucosamine 6-phosphate; D-Aspartate; N-Carbamoyl-L-aspartate; 2-Oxoglutaramate; N-Acetyl-L-aspartate; 2-Oxosuccinamate; 5-Phosphoribosylamine; N-(L-Arginino)succinate; N6-(1,2-Dicarboxyethyl)-AMP; (S)-1-Pyrroline-5-carboxylate; N-Acetylaspartylglutamate; beta-Citryl-L-glutamate; N-Acetylaspartylglutamylglutamate

This pathway is Alanine, aspartate and glutamate metabolism - Mycolicibacterium litorale.
KEGG pathway mll00250
Class: Metabolism > Amino acid metabolism

Modules complete in this genome
  GABA (gamma-Aminobutyrate) shunt (M00027)

Related pathways
  Glycolysis / Gluconeogenesis; Citrate cycle (TCA cycle); Arginine biosynthesis; Purine metabolism; Pyrimidine metabolism; Glycine, serine and threonine metabolism; Monobactam biosynthesis; Lysine biosynthesis; Arginine and proline metabolism; Histidine metabolism; beta-Alanine metabolism; Cyanoamino acid metabolism; D-Amino acid metabolism; Glutathione metabolism; Amino sugar and nucleotide sugar metabolism; Pyruvate metabolism; Glyoxylate and dicarboxylate metabolism; Butanoate metabolism; C5-Branched dibasic acid metabolism; Nicotinate and nicotinamide metabolism; Pantothenate and CoA biosynthesis; Porphyrin metabolism; Nitrogen metabolism
